Photosynthesis > photophosphorylation > photosystem II > assembly > assembly factor (Psb32)
Zea mays, MapMan bin assignment (MapMan store resource 537)

Identifier: 1.1.1.3.11
Parent bin: Photosynthesis > photophosphorylation > photosystem II > assembly

Genes assigned to this bin (1):
- LOC100285398 (uncharacterized LOC100285398)
